L-proline degradation into L-glutamate in Allostigmatella erecta

Class: Amino-acid degradation. Proteins placed by automatic annotation (unreviewed entries).

Sub-pathway: L-glutamate from L-proline
Step 1 of 2: proline dehydrogenase (EC 1.5.5.2). Genes: SAMN05443639_110156 (A0A1I0KGC5)
  L-proline + a quinone = (S)-1-pyrroline-5-carboxylate + a quinol + H(+) [RHEA:23784]
Step 2 of 2: L-glutamate gamma-semialdehyde dehydrogenase (EC 1.2.1.88). Genes: SAMN05443639_102626 (A0A1I0DPP7)
  L-glutamate 5-semialdehyde + NAD(+) + H2O = L-glutamate + NADH + 2 H(+) [RHEA:30235]
